Tricarboxylic acid cycle in Caldisphaera lagunensis DSM 15908

Class: Carbohydrate metabolism. Proteins placed by automatic annotation (unreviewed entries).

Sub-pathway: succinate from succinyl-CoA (ligase route)
Step 1 of 1: succinate--CoA ligase (ADP-forming) (EC 6.2.1.5); succinate--CoA ligase (GDP-forming) (EC 6.2.1.4). Genes: sucC (Calag_0480, L0A8S5), sucD (Calag_0481, L0AAU4)
  succinate + ATP + CoA = succinyl-CoA + ADP + phosphate [RHEA:17661]
  GTP + succinate + CoA = succinyl-CoA + GDP + phosphate [RHEA:22120]
